LPS lipid A biosynthesis in [Collinsella] massiliensis

Class: Bacterial outer membrane biogenesis. Proteins placed by automatic annotation (unreviewed entries).

Member: UDP-N-acetylglucosamine diphosphorylase (EC 2.7.7.23); glucosamine-1-phosphate N-acetyltransferase (EC 2.3.1.157). Genes: glmU (B5G02_09660, A0A1Y3XJZ9)
  N-acetyl-alpha-D-glucosamine 1-phosphate + UTP + H(+) = UDP-N-acetyl-alpha-D-glucosamine + diphosphate [RHEA:13509]
  alpha-D-glucosamine 1-phosphate + acetyl-CoA = N-acetyl-alpha-D-glucosamine 1-phosphate + CoA + H(+) [RHEA:13725]
